Organism: Flagellimonas sediminis. Proteins placed by automatic annotation (unreviewed entries).

Sub-pathway: phenylpyruvate from prephenate
Step 1 of 1: prephenate dehydratase (EC 4.2.1.51); chorismate mutase (EC 5.4.99.5). Genes: GTK07_08850 (A0A6I5KTV3)
  prephenate + H(+) = 3-phenylpyruvate + CO2 + H2O [RHEA:21648]
  chorismate = prephenate [RHEA:13897]

Pathway: L-phenylalanine biosynthesis (amino-acid biosynthesis) in Flagellimonas sediminis.
